Phenylalanine, tyrosine and tryptophan biosynthesis - Turicibacter sanguinis
KEGG pathway tsg00400
Organism: Turicibacter sanguinis (Prokaryotes > Bacteria > other Bacillota > Turicibacter)
Projected from a reference pathway through KEGG orthologs, so not all of it need apply to this organism.
Class: Metabolism > Amino acid metabolism

Shikimate pathway, phosphoenolpyruvate + erythrose-4P => chorismate (module M00022, partly present)
Step 1: Phosphoenolpyruvate + D-Erythrose 4-phosphate => 2-Dehydro-3-deoxy-D-arabino-heptonate 7-phosphate. Phosphoenolpyruvate + D-Erythrose 4-phosphate + H2O <=> 2-Dehydro-3-deoxy-D-arabino-heptonate 7-phosphate + Orthophosphate (R01826, EC 2.5.1.54). Catalysed by 3-deoxy-7-phosphoheptulonate synthase / chorismate mutase: HLK68_09655.
Step 2: 2-Dehydro-3-deoxy-D-arabino-heptonate 7-phosphate => 3-Dehydroquinate. 2-Dehydro-3-deoxy-D-arabino-heptonate 7-phosphate <=> 3-Dehydroquinate + Orthophosphate (R03083, EC 4.2.3.4). Catalysed by 3-dehydroquinate synthase: HLK68_09395.
Step 3: 3-Dehydroquinate <=> 3-Dehydroshikimate. 3-Dehydroquinate <=> 3-Dehydroshikimate + H2O (R03084, EC 4.2.1.10). Catalysed by 3-dehydroquinate dehydratase II: aroQ (HLK68_09035).
Step 4: 3-Dehydroshikimate <=> Shikimate. Reaction R02413. No gene is listed for this step.
Step 5: Shikimate => Shikimate 3-phosphate. ATP + Shikimate <=> ADP + Shikimate 3-phosphate (R02412, EC 2.7.1.71). Catalysed by shikimate kinase: HLK68_10565.
Step 6: Shikimate 3-phosphate <=> 5-O-(1-Carboxyvinyl)-3-phosphoshikimate. Phosphoenolpyruvate + Shikimate 3-phosphate <=> Orthophosphate + 5-O-(1-Carboxyvinyl)-3-phosphoshikimate (R03460, EC 2.5.1.19). Catalysed by 3-phosphoshikimate 1-carboxyvinyltransferase: aroA (HLK68_09400).
Step 7: 5-O-(1-Carboxyvinyl)-3-phosphoshikimate => Chorismate. 5-O-(1-Carboxyvinyl)-3-phosphoshikimate <=> Chorismate + Orthophosphate (R01714, EC 4.2.3.5). Catalysed by chorismate synthase: aroC (HLK68_09390).

Further reactions
* Chorismate <=> Prephenate (R01715, EC 5.4.99.5). Catalysed by 3-deoxy-7-phosphoheptulonate synthase / chorismate mutase: HLK68_09655.
